Pathway: Cationic antimicrobial peptide (CAMP) resistance - Haemophilus sp. oral taxon 036
KEGG pathway hay01503
Organism: Haemophilus sp. oral taxon 036 (Prokaryotes > Bacteria > other Gammaproteobacteria > Haemophilus)
Projected from a reference pathway through KEGG orthologs, so not all of it need apply to this organism.
Class: Human Diseases > Drug resistance: antimicrobial

[Interactions and regulation (reference wiring, genes placed by orthology)]
- C3V42_06785 [cpxA] activates C3V42_06790 [cpxR].
- C3V42_06790 [cpxR] induces expression of C3V42_01765 [amiABC] and C3V42_01260 [dsbA]/C3V42_06210 [dsbA].
- C3V42_08360 [sapD] binds C3V42_08370 [sapB].
- C3V42_08355 [sapF] binds C3V42_08365 [sapC].
- C3V42_05905 [acrA] binds C3V42_05910 [acrB].
- C3V42_05825 [lpxA] activates KDO2-lipid A.

[Genes]
- C3V42_08370: peptide ABC transporter permease [K19227]
- C3V42_08365: peptide ABC transporter permease [K19228]
- C3V42_08360: peptide ABC transporter ATP-binding protein [K19229]
- C3V42_08355: peptide ABC transporter ATP-binding protein [K19230]
- C3V42_06785: two-component system sensor histidine kinase CpxA [K07640; EC 2.7.13.3]
- C3V42_06790: DNA-binding response regulator [K07662]
- C3V42_01765: N-acetylmuramoyl-L-alanine amidase [K01448; EC 3.5.1.28]
- C3V42_01260: thiol:disulfide interchange protein DsbA/DsbL [K03673; EC 1.8.4.15]
- C3V42_06210: thiol:disulfide interchange protein [K03673; EC 1.8.4.15]
- C3V42_05905: efflux RND transporter periplasmic adaptor subunit [K03585]
- C3V42_05910: AcrB/AcrD/AcrF family protein [K18138]
- C3V42_05825: acyl-ACP--UDP-N-acetylglucosamine O-acyltransferase [K00677; EC 2.3.1.129]
